UMP biosynthesis via salvage pathway in Anaerovibrio slackiae

Class: Pyrimidine metabolism. Proteins placed by automatic annotation (unreviewed entries).

Sub-pathway: uracil from uridine (phosphorylase route)
Step 1 of 1: uridine phosphorylase (EC 2.4.2.3); pyrimidine-nucleoside phosphorylase (EC 2.4.2.2). Genes: udp (FYJ84_08215, A0A6I2UJQ5)
  uridine + phosphate = alpha-D-ribose 1-phosphate + uracil [RHEA:24388]

Sub-pathway: UMP from uracil
Step 1 of 1: uracil phosphoribosyltransferase (EC 2.4.2.9). Genes: upp (FYJ84_06470, A0A6I2UD30)
  UMP + diphosphate = 5-phospho-alpha-D-ribose 1-diphosphate + uracil [RHEA:13017]
